EMBL GEMs Leuconostoc kimchii IMSNU 11154: Glycolysis / Gluconeogenesis
Organism: Leuconostoc kimchii IMSNU 11154
17 reactions and 22 genes.
The model file names no subsystems; reactions are grouped by the subsystem or pathway that their identifiers have in BiGG, VMH, KEGG or MetaCyc, so a group may be only a fragment of its pathway.

1. Enolase (ENO), EC 4.2.1.11
   D-Glycerate 2-phosphate <-> H2O + Phosphoenolpyruvate  (cytosol)
   Genes: WP_013103492.1

2. Pyruvate kinase (PYK), EC 2.7.1.40
   ADP + H+ + Phosphoenolpyruvate -> ATP + Pyruvate  (cytosol)
   Genes: WP_013104095.1

3. L-lactate dehydrogenase (LDH_L), EC 1.1.1.27
   L-Lactate + Nicotinamide adenine dinucleotide <-> H+ + Nicotinamide adenine dinucleotide - reduced + Pyruvate  (cytosol)
   Genes: WP_013103362.1

4. Pyruvate dehydrogenase (PDH), EC 2.3.1.12
   Coenzyme A + Nicotinamide adenine dinucleotide + Pyruvate -> Acetyl-CoA + CO2 + Nicotinamide adenine dinucleotide - reduced  (cytosol)
   Genes: (WP_013102727.1 and WP_013102728.1 and WP_013102729.1) or (WP_013102727.1 and WP_013102728.1 and WP_013102729.1 and WP_013102730.1)

5. Fructose-bisphosphate aldolase (FBA), EC 4.1.2.13
   D-Fructose 1,6-bisphosphate <-> Dihydroxyacetone phosphate + Glyceraldehyde 3-phosphate  (cytosol)
   Genes: WP_013102784.1

6. Triose-phosphate isomerase (TPI), EC 5.3.1.1
   Dihydroxyacetone phosphate <-> Glyceraldehyde 3-phosphate  (cytosol)
   Genes: WP_013103421.1 or WP_013103486.1

7. Fructose 6-phosphate aldolase (F6PA), EC 4.1.2
   D-Fructose 6-phosphate <-> Dihydroxyacetone + Glyceraldehyde 3-phosphate  (cytosol)

8. Glyceraldehyde-3-phosphate dehydrogenase (GAPD), EC 1.2.1.59
   Glyceraldehyde 3-phosphate + Nicotinamide adenine dinucleotide + Phosphate <-> 3-Phospho-D-glyceroyl phosphate + H+ + Nicotinamide adenine dinucleotide - reduced  (cytosol)
   Genes: WP_013103185.1

9. Phosphoglycerate kinase (PGK), EC 2.7.2.3
   3-Phospho-D-glycerate + ATP <-> 3-Phospho-D-glyceroyl phosphate + ADP  (cytosol)
   Genes: WP_013103421.1

10. Glycine-cleavage complex (GCCc), EC 1.8.1.4
   Nicotinamide adenine dinucleotide + Dihydrolipolprotein -> H+ + Nicotinamide adenine dinucleotide - reduced + Lipoylprotein  (cytosol)
   Genes: WP_013102727.1

11. Phosphoglycerate mutase (PGM), EC 5.4.2.12
   D-Glycerate 2-phosphate <-> 3-Phospho-D-glycerate  (cytosol)
   Genes: WP_013102433.1 or WP_013102659.1 or WP_013102948.1 or WP_013103260.1 or WP_013103482.1

12. Glucose-6-phosphate phosphatase (G6PP), EC 3.1.3.9
   D-Glucose 6-phosphate + H2O -> D-Glucose + Phosphate  (cytosol)
   Genes: WP_013103582.1 or WP_013103753.1

13. Hexokinase (D-glucose:ATP) (HEX1), EC 2.7.1.2
   ATP + D-Glucose -> ADP + D-Glucose 6-phosphate + H+  (cytosol)
   Genes: WP_013102968.1 or WP_041762754.1

14. Glucose-6-phosphate isomerase (PGI), EC 5.3.1.9
   D-Glucose 6-phosphate <-> D-Fructose 6-phosphate  (cytosol)
   Genes: WP_013103134.1

15. Glycogen phosphorylase (GLCP)
   Glycogen + Phosphate -> D-Glucose 1-phosphate  (cytosol)

16. Glucose-1-phosphate adenylyltransferase (GLGC), EC 2.7.7.27
   ATP + D-Glucose 1-phosphate + H+ -> ADPglucose + Diphosphate  (cytosol)
   Genes: WP_013103799.1

17. Glycogen synthase (ADPGlc) (GLCS1), EC 2.4.1.21
   ADPglucose -> ADP + Glycogen + H+  (cytosol)

Genes: WP_013103492.1, WP_013102784.1, WP_013103582.1, WP_013103753.1, WP_013103185.1, WP_013102727.1, WP_013103799.1, WP_013102968.1, WP_041762754.1, WP_013103362.1, WP_013102728.1, WP_013102729.1, WP_013102730.1, WP_013103134.1, WP_013103421.1, WP_013102433.1, WP_013102659.1, WP_013102948.1, WP_013103260.1, WP_013103482.1, WP_013104095.1, WP_013103486.1